Pathway: Folate biosynthesis - Streptococcus ratti
KEGG pathway srat00790
Organism: Streptococcus ratti (Prokaryotes > Bacteria > Bacilli > Streptococcus)
Genes are placed on KEGG's reference pathway by orthology. The organism may not use every step.
Class: Metabolism > Metabolism of cofactors and vitamins

## PreQ1 biosynthesis, GTP => 7-Aminomethyl-7-deazaguanine (module M00988, complete in this genome)
1) GTP => Formamidopyrimidine nucleoside triphosphate. GTP + H2O <=> Formamidopyrimidine nucleoside triphosphate (R00428, EC 3.5.4.16). Catalysed by GTP cyclohydrolase IA: folE (FY406_08550).
2) Formamidopyrimidine nucleoside triphosphate => 2,5-Diaminopyrimidine nucleoside triphosphate. Formamidopyrimidine nucleoside triphosphate + H2O <=> 2,5-Diaminopyrimidine nucleoside triphosphate + Formate (R05046, EC 3.5.4.16). Catalysed by GTP cyclohydrolase IA: folE.
3) 2,5-Diaminopyrimidine nucleoside triphosphate <=> 2,5-Diamino-6-(5'-triphosphoryl-3',4'-trihydroxy-2'-oxopentyl)-amino-4-oxopyrimidine (R05048, EC 3.5.4.16). Catalysed by GTP cyclohydrolase IA: folE.
4) 2,5-Diamino-6-(5'-triphosphoryl-3',4'-trihydroxy-2'-oxopentyl)-amino-4-oxopyrimidine => 7,8-Dihydroneopterin 3'-triphosphate. 7,8-Dihydroneopterin 3'-triphosphate + H2O <=> 2,5-Diamino-6-(5'-triphosphoryl-3',4'-trihydroxy-2'-oxopentyl)-amino-4-oxopyrimidine (R04639, EC 3.5.4.16). Catalysed by GTP cyclohydrolase IA: folE.
5) 7,8-Dihydroneopterin 3'-triphosphate => 6-Carboxy-5,6,7,8-tetrahydropterin. 7,8-Dihydroneopterin 3'-triphosphate + H2O <=> 6-Carboxy-5,6,7,8-tetrahydropterin + Acetaldehyde + Triphosphate (R09959, EC 4.1.2.50). Catalysed by 6-pyruvoyltetrahydropterin/6-carboxytetrahydropterin synthase: queD (FY406_08250).
6) 6-Carboxy-5,6,7,8-tetrahydropterin => 7-Carboxy-7-carbaguanine. 6-Carboxy-5,6,7,8-tetrahydropterin <=> 7-Carboxy-7-carbaguanine + Ammonia (R10002, EC 4.3.99.3). Catalysed by 7-carboxy-7-deazaguanine synthase: queE (FY406_08245).
7) 7-Carboxy-7-carbaguanine => 7-Cyano-7-carbaguanine. 2 ATP + Ammonia + 7-Carboxy-7-carbaguanine <=> 2 AMP + 2 Diphosphate + 7-Cyano-7-carbaguanine (R09978, EC 6.3.4.20). Catalysed by 7-cyano-7-deazaguanine synthase: queC (FY406_08255).
8) 7-Cyano-7-carbaguanine => 7-Aminomethyl-7-carbaguanine. 7-Aminomethyl-7-carbaguanine + 2 NADP+ <=> 7-Cyano-7-carbaguanine + 2 NADPH + 2 H+ (R07605, EC 1.7.1.13). Catalysed by 7-cyano-7-deazaguanine reductase: queF (FY406_08240).

## Tetrahydrofolate biosynthesis, GTP => THF (module M00126, partly present)
1) GTP => Formamidopyrimidine nucleoside triphosphate. Reaction R00428 (folE), as in step 1 of module M00988.
2) Formamidopyrimidine nucleoside triphosphate => 2,5-Diaminopyrimidine nucleoside triphosphate. Reaction R05046 (folE), as in step 2 of module M00988.
3) 2,5-Diaminopyrimidine nucleoside triphosphate => 2,5-Diamino-6-(5'-triphosphoryl-3',4'-trihydroxy-2'-oxopentyl)-amino-4-oxopyrimidine. Reaction R05048 (folE), as in step 3 of module M00988.
4) 2,5-Diamino-6-(5'-triphosphoryl-3',4'-trihydroxy-2'-oxopentyl)-amino-4-oxopyrimidine => 7,8-Dihydroneopterin 3'-triphosphate. Reaction R04639 (folE), as in step 4 of module M00988.
5) 7,8-Dihydroneopterin 3'-triphosphate => Dihydroneopterin phosphate. Reaction R04638. No gene is listed for this step.
6) Dihydroneopterin phosphate => 7,8-Dihydroneopterin. Reaction R04621. No gene is listed for this step.
7) 7,8-Dihydroneopterin => 6-(Hydroxymethyl)-7,8-dihydropterin. 7,8-Dihydroneopterin <=> Glycolaldehyde + 6-(Hydroxymethyl)-7,8-dihydropterin (R03504, EC 4.1.2.25). Catalysed by 7,8-dihydroneopterin aldolase/epimerase/oxygenase: folB (FY406_08560).
8) 6-(Hydroxymethyl)-7,8-dihydropterin => 6-Hydroxymethyl-7,8-dihydropterin diphosphate. ATP + 6-(Hydroxymethyl)-7,8-dihydropterin <=> AMP + 6-Hydroxymethyl-7,8-dihydropterin diphosphate (R03503, EC 2.7.6.3). Catalysed by 2-amino-4-hydroxy-6-hydroxymethyldihydropteridine diphosphokinase: folK (FY406_08565).
9) From the product of step 7: 6-(Hydroxymethyl)-7,8-dihydropterin => Dihydropteroate. 6-(Hydroxymethyl)-7,8-dihydropterin + 4-Aminobenzoate <=> Dihydropteroate + H2O (R03066, EC 2.5.1.15). Catalysed by dihydropteroate synthase: folP (FY406_08555).
10) From the product of step 8: 6-Hydroxymethyl-7,8-dihydropterin diphosphate => Dihydropteroate. 6-Hydroxymethyl-7,8-dihydropterin diphosphate + 4-Aminobenzoate <=> Diphosphate + Dihydropteroate (R03067, EC 2.5.1.15). Catalysed by dihydropteroate synthase: folP.
11) Dihydropteroate => Dihydrofolate. ATP + Dihydropteroate + L-Glutamate <=> ADP + Orthophosphate + Dihydrofolate (R02237, EC 6.3.2.12, 6.3.2.17). Catalysed by dihydrofolate synthase / folylpolyglutamate synthase: FY406_07845, FY406_08545.
12) Dihydrofolate <=> Tetrahydrofolate. Tetrahydrofolate + NAD+ <=> Dihydrofolate + NADH + H+ (R00936, EC 1.5.1.3). Catalysed by dihydrofolate reductase: FY406_08410. Alternatively: Tetrahydrofolate + NADP+ <=> Dihydrofolate + NADPH + H+ (R00939, EC 1.5.1.3). Catalysed by dihydrofolate reductase: FY406_08410.

## Further reactions
- GTP => 2,5-Diamino-6-(5-phospho-D-ribosylamino)pyrimidin-4(3H)-one. GTP + 4 H2O <=> Formate + 2,5-Diamino-6-(5-phospho-D-ribosylamino)pyrimidin-4(3H)-one + 2 Orthophosphate (R00425, EC 3.5.4.25). Catalysed by 3,4-dihydroxy 2-butanone 4-phosphate synthase / GTP cyclohydrolase II: FY406_00470.
- 7,8-Dihydroneopterin 3'-triphosphate => 6-Pyruvoyltetrahydropterin. 7,8-Dihydroneopterin 3'-triphosphate <=> 6-Pyruvoyltetrahydropterin + Triphosphate (R04286, EC 4.2.3.12). Catalysed by 6-pyruvoyltetrahydropterin/6-carboxytetrahydropterin synthase: queD.
- 7,8-Dihydroneopterin => 7,8-Dihydroxanthopterin. 7,8-Dihydroneopterin + Oxygen <=> 7,8-Dihydroxanthopterin + Formate + Glycolaldehyde (R11037, EC 1.13.11.81). Catalysed by 7,8-dihydroneopterin aldolase/epimerase/oxygenase: folB.
- 7,8-Dihydroneopterin <=> 7,8-Dihydromonapterin (R11073, EC 5.1.99.8). Catalysed by 7,8-dihydroneopterin aldolase/epimerase/oxygenase: folB.
- Dihydrofolate <=> Folate. Dihydrofolate + NAD+ <=> Folate + NADH + H+ (R02235, EC 1.5.1.3). Catalysed by dihydrofolate reductase: FY406_08410.
- Folate => Tetrahydrofolate. Tetrahydrofolate + 2 NAD+ <=> Folate + 2 NADH + 2 H+ (R00937, EC 1.5.1.3). Catalysed by dihydrofolate reductase: FY406_08410.
- Tetrahydrofolate <=> THF-L-glutamate. ATP + Tetrahydrofolate + L-Glutamate <=> ADP + Orthophosphate + THF-L-glutamate (R00942, EC 6.3.2.17). Catalysed by dihydrofolate synthase / folylpolyglutamate synthase: FY406_07845, FY406_08545.
- Folate => Tetrahydrofolate. Tetrahydrofolate + 2 NADP+ <=> Folate + 2 NADPH + 2 H+ (R00940, EC 1.5.1.3). Catalysed by dihydrofolate reductase: FY406_08410.
- Dihydrofolate <=> Folate. Dihydrofolate + NADP+ <=> Folate + NADPH + H+ (R02236, EC 1.5.1.3). Catalysed by dihydrofolate reductase: FY406_08410.
- 7,8-Dihydrobiopterin => Tetrahydrobiopterin. Tetrahydrobiopterin + NADP+ <=> 7,8-Dihydrobiopterin + NADPH + H+ (R11765, EC 1.5.1.3). Catalysed by dihydrofolate reductase: FY406_08410.
- THF-polyglutamate <=> THF-polyglutamate. ATP + THF-polyglutamate(n) + L-Glutamate <=> ADP + Orthophosphate + THF-polyglutamate(n+1) (R04241, EC 6.3.2.17). Catalysed by dihydrofolate synthase / folylpolyglutamate synthase: FY406_07845, FY406_08545.

## Modules complete in this genome
- PreQ1 biosynthesis, GTP => 7-Aminomethyl-7-deazaguanine (M00988)
